# Protein modification > phosphorylation > protein serine/threonine phosphatase superfamily > PPP Fe-Zn-dependent phosphatase families > Shewanella-like phosphatase (SLP)

Organism: Coffea canephora
Source: MapMan bin assignment (PLAZA 5.0)

Genes assigned to this bin (2):
- Cc01_g14820
- Cc03_g14310

Identifier: 18.4.25.1.8
Parent bin: Protein modification > phosphorylation > protein serine/threonine phosphatase superfamily > PPP Fe-Zn-dependent phosphatase families
